# alpha-Linolenic acid metabolism - Arthrobacter polaris
KEGG pathway apoa00592
Organism: Arthrobacter polaris (Prokaryotes > Bacteria > Actinomycetota > Arthrobacter)
Projected from a reference pathway through KEGG orthologs, so not all of it need apply to this organism.
Only part of this genome's gene assignments is listed here.
Class: Metabolism > Lipid metabolism

Reactions:
* 3-Oxo-OPC8-CoA => OPC6-CoA. OPC6-CoA + Acetyl-CoA <=> CoA + 3-Oxo-OPC8-CoA (R07891, EC 2.3.1.16). Catalysed by acetyl-CoA acyltransferase: J0916_04940, J0916_10405.
* 3-Oxo-OPC6-CoA => OPC4-CoA. OPC4-CoA + Acetyl-CoA <=> CoA + 3-Oxo-OPC6-CoA (R07895, EC 2.3.1.16). Catalysed by acetyl-CoA acyltransferase: J0916_04940, J0916_10405.
* 3-Oxo-OPC4-CoA => (+)-7-Isojasmonic acid CoA. (+)-7-Isojasmonic acid CoA + Acetyl-CoA <=> CoA + 3-Oxo-OPC4-CoA (R07899, EC 2.3.1.16). Catalysed by acetyl-CoA acyltransferase: J0916_04940, J0916_10405.
